G1 phase

Organism: Cynara cardunculus var. scolymus
Source: Plant Reactome R-CCD-9640760

Inferred computationally, by protein orthology, from the curated rice pathway; names of forms and residue numbers follow that pathway's proteins.

Parent pathway: Mitosis

Steps (the source gives no order; links and order are inferred where one step's product is used by another):

Step 1: Activation of CDK-activating kinase
Reaction: Ccrd_017299 + Ccrd_009773 -> CAK:CycH-1
Location: nucleoplasm
Where:
  CAK:CycH-1 = complex of Ccrd_017299, Ccrd_009773
Followed by: step 3

Step 2: Formation of partially active CDKA:CycD complex
Reaction: Homologues of CDKA-1 + CycD -> CDKA:CycD
Location: nucleoplasm
Where:
  Homologues of CDKA-1 = any of Ccrd_006862, Ccrd_000659, Ccrd_026550
  CycD = any of Ccrd_000102, Homologues of CycD3-2, Homologues of CycD4-1
  Homologues of CycD3-2 = any of Ccrd_010801, Ccrd_005468, Ccrd_014911, Ccrd_019011
  Homologues of CycD4-1 = any of Ccrd_022935, Ccrd_014880, Ccrd_022080
  CDKA:CycD = complex of Homologues of CDKA-1, CycD
Followed by: step 3, step 4

Step 3: Formation of active Phospho-CDKA:CycD complex
Reaction: CDKA:CycD + ATP -> Phospho-CDKA:CycD + ADP
Location: nucleoplasm
Catalysed by: CAK:CycH-1, cyclin-dependent protein serine/threonine kinase activity (EC 2.7.11.22)
Where:
  Phospho-CDKA:CycD = complex of CycD, Homologues of Phospho-CDKA-1
  Homologues of Phospho-CDKA-1 = any of phospho-Ccrd_006862, phospho-Ccrd_000659, phospho-Ccrd_026550
  phospho-Ccrd_006862: with phosphorylated residue
  phospho-Ccrd_000659: with phosphorylated residue
  phospho-Ccrd_026550: with phosphorylated residue

Step 4: Inactivation of CDKA:CycD complex by binding of CDK inhibitors
Reaction: Homologues of KRP4 + CDKA:CycD -> CDKA:CycD:KRP
Location: nucleoplasm
Where:
  Homologues of KRP4 = any of Ccrd_017882, Ccrd_009275
  CDKA:CycD:KRP = complex of Homologues of KRP4, CDKA:CycD

Participating genes (15): Ccrd_000102, Ccrd_000659, Ccrd_005468, Ccrd_006862, Ccrd_009275, Ccrd_009773, Ccrd_010801, Ccrd_014880, Ccrd_014911, Ccrd_017299, Ccrd_017882, Ccrd_019011, Ccrd_022080, Ccrd_022935, Ccrd_026550